Glycolate biosynthesis in Ectothiorhodospira marina

Class: Organic acid metabolism. Proteins placed by automatic annotation (unreviewed entries).

Sub-pathway: glycolate from 2-phosphoglycolate
Step 1 of 1: phosphoglycolate phosphatase (EC 3.1.3.18). Genes: SAMN05444515_105136 (A0A1H7K7D6)
  2-phosphoglycolate + H2O = glycolate + phosphate [RHEA:14369]
